Acetyl-CoA biosynthesis in Slackia faecicanis

Class: Metabolic intermediate biosynthesis. Proteins placed by automatic annotation (unreviewed entries).

Sub-pathway: acetyl-CoA from acetate
Step 1 of 2: acetate kinase (EC 2.7.2.1). Genes: ackA (DMP07_01195, A0A3N0AI45)
  acetate + ATP = acetyl phosphate + ADP [RHEA:11352]
